Pathway: Glycine, serine and threonine metabolism - Latilactobacillus graminis
KEGG pathway lgm00260
Organism: Latilactobacillus graminis (Prokaryotes > Bacteria > Bacilli > Latilactobacillus)
Genes are placed on KEGG's reference pathway by orthology. The organism may not use every step.
Class: Metabolism > Amino acid metabolism

Serine is derived from 3-phospho-D-glycerate, an intermediate of glycolysis, and glycine is derived from serine. Threonine is an essential amino acid, which animals cannot synthesize. In bacteria and plants, threonine is derived from aspartate.

Reactions
* Glycine <=> L-Serine. 5,10-Methylenetetrahydrofolate + Glycine + H2O <=> Tetrahydrofolate + L-Serine (R00945, EC 2.1.2.1). Catalysed by glycine hydroxymethyltransferase: LG542_04080.
* L-Serine => Pyruvate. L-Serine <=> Pyruvate + Ammonia (R00220, EC 4.3.1.17). Catalysed by L-serine dehydratase: sdaAB (LG542_01425), sdaAA (LG542_01430).
* Dihydrolipoylprotein => Lipoylprotein. Dihydrolipoylprotein + NAD+ <=> Lipoylprotein + NADH + H+ (R03815, EC 1.8.1.4). Catalysed by dihydrolipoyl dehydrogenase: lpdA (LG542_05555).
* 2-Phospho-D-glycerate <=> 3-Phospho-D-glycerate (R01518, EC 5.4.2.11). Catalysed by 2,3-bisphosphoglycerate-dependent phosphoglycerate mutase: LG542_08155, LG542_08725.
